Phvul.002G316500 targets
Phaseolus vulgaris, PlantRegMap

Method: promoter motif matches that lie in conserved elements or pass the FunTFBS conservation filter

Targets with a functional binding site (FunTFBS) (32):
Phvul.001G028200 Phvul.001G171600 Phvul.008G169900 Phvul.007G274400 Phvul.001G072100 Phvul.002G215800 Phvul.004G125300 Phvul.009G052900 Phvul.002G146700 Phvul.007G000600 Phvul.001G197000 Phvul.003G212000 Phvul.006G181500 Phvul.002G107200 Phvul.001G083800 Phvul.004G026200 Phvul.010G030100 Phvul.001G022300 Phvul.008G159200 Phvul.008G253300 Phvul.011G041100 Phvul.003G256600 Phvul.001G202100 Phvul.006G192400 Phvul.001G193900
Phvul.006G216800 Phvul.007G056800 Phvul.004G133100 Phvul.001G170400 Phvul.003G244600 Phvul.009G004400 Phvul.007G164200

Targets with a motif in a conserved element (85):
Phvul.008G280700, Phvul.002G016300, Phvul.002G202600, Phvul.009G011800, Phvul.008G214400, Phvul.003G283700, Phvul.001G080500, Phvul.008G084100, Phvul.010G041800, Phvul.003G018100, Phvul.001G200800, Phvul.007G100200, Phvul.007G191600, Phvul.001G065600, Phvul.004G080700, Phvul.001G093300, Phvul.002G223500, Phvul.011G051600, Phvul.003G151800, Phvul.009G107600, Phvul.008G202400, Phvul.008G191900, Phvul.006G121600, Phvul.008G119000, Phvul.008G289800,
Phvul.003G163700, Phvul.009G137000, Phvul.011G208200, Phvul.008G220300, Phvul.001G154100, Phvul.001G172300, Phvul.005G147500, Phvul.008G144700, Phvul.007G257200, Phvul.008G191500, Phvul.011G035100, Phvul.008G014600, Phvul.009G085200, Phvul.001G008000, Phvul.009G201500, Phvul.009G123300, Phvul.006G079600, Phvul.007G170300, Phvul.001G062600, Phvul.002G331600, Phvul.010G014800, Phvul.001G185600, Phvul.001G204900, Phvul.001G228800, Phvul.008G104900,
Phvul.006G212400, Phvul.001G261200, Phvul.003G218200, Phvul.006G086700, Phvul.011G059800, Phvul.007G028800, Phvul.005G087900, Phvul.005G025100, Phvul.008G240700, Phvul.007G110800, Phvul.004G173400, Phvul.002G181700, Phvul.008G167300, Phvul.002G087700, Phvul.001G165400, Phvul.003G239800, Phvul.002G070300, Phvul.001G231000, Phvul.003G000600, Phvul.003G065100, Phvul.011G104100, Phvul.011G016100, Phvul.007G036400, Phvul.010G002000, Phvul.007G005200,
Phvul.002G319800, Phvul.003G160300, Phvul.011G118600, Phvul.008G142900, Phvul.006G071400, Phvul.008G219800, Phvul.007G247300, Phvul.007G268300, Phvul.006G206800, Phvul.002G115900
